AGORA2 Bacteroidetes bacterium oral taxon 272 str F0290: Tyrosine metabolism
Organism: Bacteroidetes bacterium oral taxon 272 str F0290
3 reactions and 6 genes.

1. prephenate dehydrogenase, EC 1.3.1.12
   NAD+ + Prephenate → 3-(4-hydroxyphenyl)pyruvate + CO2 + NADH  (cytosol)
   Genes: HMPREF9012_RS03855

2. Tyrosine Transaminase, EC 2.6.1.1, 2.6.1.5, 2.6.1.57, 2.6.1.9
   2-Oxoglutarate + L-tyrosine ⇌ 3-(4-hydroxyphenyl)pyruvate + L-glutamate  (cytosol)
   Genes: (HMPREF9012_RS01485 or HMPREF9012_RS09845 or HMPREF9012_RS08030 or HMPREF9012_RS03865) or (HMPREF9012_RS03865 or HMPREF9012_RS01485) or (unknown gene and HMPREF9012_RS04445)

3. PrephenateNADP+ oxidoreductase(decarboxylating), EC 1.3.1.13
   NADP+ + Prephenate → 3-(4-hydroxyphenyl)pyruvate + CO2 + NADPH  (cytosol)
   Genes: HMPREF9012_RS03855

Genes: HMPREF9012_RS03855, HMPREF9012_RS01485, HMPREF9012_RS09845, HMPREF9012_RS08030, HMPREF9012_RS03865, HMPREF9012_RS04445